Riboflavin metabolism - Actinomyces graevenitzii
KEGG pathway agh00740
Organism: Actinomyces graevenitzii (Prokaryotes > Bacteria > Actinomycetota > Actinomyces)
Derived from the reference map by orthology, which does not show that the pathway is active here.
Class: Metabolism > Metabolism of cofactors and vitamins

[Reactions]
* Riboflavin => FMN. ATP + Riboflavin <=> ADP + FMN (R00549, EC 2.7.1.26). Catalysed by riboflavin kinase / FMN adenylyltransferase: M3I41_05535.
* FMN => FAD. ATP + FMN <=> Diphosphate + FAD (R00161, EC 2.7.7.2). Catalysed by riboflavin kinase / FMN adenylyltransferase: M3I41_05535.
